Carbohydrate-active enzymes of one genome, by CAZy family (locus or protein name [GenBank protein]).
Glycoside Hydrolases (GH) in 94 proteins; GlycosylTransferases (GT) in 63 proteins; Polysaccharide Lyases (PL) in 15 proteins; Carbohydrate Esterases (CE) in 6 proteins; Auxiliary Activitys (AA) in 2 proteins; Carbohydrate-Binding Modules (CBM) in 83 proteins

GH2
  D1818_23740 [AXT53690.1]
  D1818_22825 [AXT53517.1]
  D1818_05080 [AXT50230.1]
  D1818_04935 [AXT50203.1]
  D1818_12345 [AXT51586.1]
  D1818_05030 [AXT50221.1]
  D1818_05045 [AXT50224.1]
GH3
  D1818_24680 (BglX) [AXT53859.1]
  D1818_04975 [AXT50211.1]
  D1818_17130 (BglX) [AXT54106.1]
  D1818_14005 [AXT51905.1]
  D1818_00810 (BglX) [AXT53953.1]
  D1818_25065 (fragment) [AXT54194.1]
  D1818_15090 [AXT52100.1]
  D1818_17135 [AXT54107.1]
GH5
  D1818_04315 [AXT50092.1]
  D1818_17750 [AXT52587.1]
  D1818_12900 [AXT51693.1]
GH5+CBM113
  D1818_21420 [AXT53262.1]
GH5+CBM3+CBM3
  D1818_21435 [AXT53265.1]
GH5+CBM6+GH8+CBM113+CBM113
  D1818_21425 [AXT53263.1]
GH5+CBM99+CBM60+CBM60
  D1818_10640 [AXT51262.1]
GH5+PL31+CBM113
  D1818_12455 [AXT51607.1]
GH9
  D1818_12115 [AXT51542.1]
GH9+CBM3+CBM113+CBM113+GH48
  D1818_21415 [AXT54148.1]
GH10
  D1818_15110 [AXT52104.1]
GH11
  D1818_03520 [AXT49938.1]
  D1818_15070 [AXT52096.1]
GH13
  D1818_22980 [AXT53547.1]
  D1818_04115 [AXT50054.1]
  D1818_17155 [AXT52479.1]
  D1818_08500 [AXT50860.1]
  D1818_12200 [AXT51558.1]
  D1818_22975 [AXT53546.1]
  D1818_01680 [AXT49589.1]
  D1818_01555 (PulA) [AXT49568.1]
GH13+CBM26+CBM26
  D1818_06660 [AXT50526.1]
GH13+CBM26+CBM26+CBM26
  D1818_07635 [AXT50709.1]
  D1818_05370 [AXT50286.1]
GH15
  D1818_06690 [AXT50531.1]
GH16
  D1818_22225 [AXT53408.1]
  D1818_05150 [AXT50244.1]
  D1818_23745 [AXT54175.1]
  D1818_05000 [AXT50215.1]
  D1818_24685 [AXT53860.1]
GH16+CBM102+CBM102+CBM102+CBM6
  D1818_24695 [AXT53862.1]
GH16+CBM16+CBM99
  D1818_19300 [AXT52865.1]
GH16+CBM6+CBMnc
  D1818_21455 [AXT53267.1]
GH16+CBM92
  D1818_13685 [AXT51843.1]
  D1818_05145 [AXT50243.1]
GH16+CBMnc
  D1818_03850 [AXT50002.1]
GH18
  D1818_04060 [AXT50043.1]
GH19
  D1818_12620 [AXT51638.1]
  D1818_13800 [AXT51865.1]
GH23
  D1818_06505 [AXT50498.1]
GH23+CBM50+CBM50
  D1818_14495 [AXT51995.1]
GH26
  D1818_04175 [AXT50065.1]
GH28
  D1818_05055 [AXT50226.1]
  D1818_05065 [AXT50227.1]
GH29
  D1818_05175 [AXT50249.1]
  D1818_10860 [AXT51305.1]
  D1818_04985 [AXT50212.1]
  D1818_05075 [AXT50229.1]
GH31
  D1818_01965 [AXT49644.1]
  D1818_03815 [AXT49995.1]
GH36
  D1818_17355 [AXT52515.1]
GH37
  D1818_11485 [AXT51423.1]
GH43+CBM6
  D1818_05010 [AXT50217.1]
  D1818_05090 [AXT50232.1]
GH43+CBM91
  D1818_05020 [AXT50219.1]
GH64+CBM6
  D1818_24690 [AXT53861.1]
GH65
  D1818_22970 [AXT53545.1]
GH73+CBM50
  D1818_18705 [AXT52755.1]
GH86+CBM6
  D1818_05155 [AXT50245.1]
GH88
  D1818_12350 [AXT51587.1]
GH96
  endo-α-1,3-anhydro-L-galactosidase (D1818_03860) [WP_162897255.1]
GH97
  D1818_04930 [AXT50202.1]
GH99
  D1818_20890 [AXT53162.1]
GH105+GH154
  D1818_03340 [AXT49905.1]
GH107+CBM47+CBM6+CBM35
  D1818_06655 [AXT50525.1]
GH107+CBM47+CBMnc
  D1818_06650 [AXT50524.1]
GH113
  D1818_02690 [AXT49778.1]
  D1818_17010 [AXT52455.1]
GH117
  D1818_22830 [AXT53518.1]
GH119+CBM26+CBM26+CBM26
  D1818_08835 [AXT50924.1]
GH171
  D1818_08555 [AXT50871.1]
GT1
  D1818_02740 [AXT49788.1]
GT2
  D1818_19125 [AXT52831.1]
  D1818_06565 [AXT50508.1]
  D1818_21615 [AXT53296.1]
  D1818_07540 [AXT50691.1]
  D1818_16965 [AXT52447.1]
  D1818_09130 [AXT50980.1]
  D1818_07765 [AXT50729.1]
  D1818_00350 [AXT49342.1]
  D1818_06455 [AXT50488.1]
  D1818_07755 [AXT54016.1]
  D1818_24865 [AXT54189.1]
  D1818_17780 [AXT52592.1]
  D1818_17080 [AXT52468.1]
  D1818_07750 [AXT50728.1]
  D1818_16970 [AXT52448.1]
  D1818_17735 [AXT52584.1]
  D1818_09105 [AXT50976.1]
  D1818_08710 [AXT50901.1]
  D1818_04095 [AXT50050.1]
  D1818_01215 [AXT49505.1]
  D1818_16255 [AXT52317.1]
  D1818_02915 [AXT49821.1]
  D1818_07675 [AXT50715.1]
  D1818_08715 [AXT50902.1]
  D1818_06440 (fragment) [AXT50485.1]
  D1818_04430 [AXT50114.1]
GT4
  D1818_02935 [AXT49825.1]
  D1818_14380 [AXT51973.1]
  D1818_02910 [AXT49820.1]
  D1818_07780 [AXT50732.1]
  D1818_00750 (BshA) [AXT49418.1]
  D1818_02930 [AXT49824.1]
  D1818_08725 [AXT50904.1]
  D1818_14340 [AXT51966.1]
  D1818_14310 [AXT54070.1]
  D1818_02890 (fragment) [AXT53975.1]
  D1818_14325 [AXT51963.1]
GT5
  D1818_15745 (fragment) [AXT52220.1]
  D1818_01950 [AXT49641.1]
GT9
  D1818_07745 [AXT50727.1]
  D1818_14250 [AXT54068.1]
GT19
  D1818_12055 [AXT51530.1]
GT20
  D1818_06695 [AXT50532.1]
GT26
  D1818_14370 [AXT51971.1]
GT28
  D1818_10160 (MurG) [AXT51171.1]
GT30
  D1818_10565 [AXT51247.1]
GT51
  D1818_13015 (PbpC) [AXT51716.1]
  D1818_21495 [AXT54149.1]
  D1818_13470 [AXT51803.1]
  D1818_15350 [AXT52147.1]
  D1818_13465 [AXT51802.1]
GT119
  D1818_11980 [AXT51515.1]
  D1818_10165 [AXT51172.1]
GT121
  D1818_14285 [AXT51956.1]
  D1818_14375 [AXT51972.1]
GTnc
  D1818_08740 [AXT50906.1]
  D1818_14355 [AXT51969.1]
  D1818_03920 [AXT50016.1]
  D1818_20655 [AXT53116.1]
  D1818_06445 [AXT50486.1]
  D1818_17755 [AXT52588.1]
  D1818_16365 [AXT52336.1]
PL6
  D1818_09460 [AXT51040.1]
  D1818_19120 [AXT52830.1]
  D1818_06335 [AXT54000.1]
PL6+CBM32+CBM32
  D1818_19265 [AXT52859.1]
PL7
  D1818_18695 [AXT52753.1]
PL12
  D1818_13010 [AXT51715.1]
PL14+CBM113
  D1818_12450 [AXT51606.1]
PL17
  D1818_06345 [AXT50467.1]
PL24+CBM113
  D1818_12435 [AXT51603.1]
PL43+CBM6
  D1818_02355 [AXT49716.1]
PLnc+CBM113
  D1818_12445 [AXT51605.1]
PLnc+CBM99+CBM60
  D1818_10635 [AXT51261.1]
CE2
  D1818_05165 [AXT50247.1]
CE4
  D1818_11590 [AXT51442.1]
  D1818_24830 [AXT53883.1]
CE11
  D1818_03095 [AXT49856.1]
CE14
  D1818_24540 (Bshb1) [AXT53831.1]
CE20
  D1818_05050 [AXT50225.1]
AA10+CBM113
  D1818_02210 [AXT49690.1]
AA10+CBM113+CBM113
  D1818_02195 [AXT49687.1]
CBM3+CBM113
  D1818_21430 [AXT53264.1]
CBM6
  D1818_06245 [AXT50449.1]
  D1818_12420 [AXT51600.1]
CBM6+CBM35
  D1818_02460 [AXT49736.1]
CBM6+CBMnc
  D1818_21450 [AXT53266.1]
CBM13
  D1818_04055 [AXT50042.1]
CBM13+PL7
  D1818_03610 [AXT49955.1]
CBM16+CBM32+PL7
  D1818_03615 [AXT49956.1]
CBM21+CBM21
  D1818_11800 [AXT51484.1]
  D1818_11805 [AXT51485.1]
CBM36+GH8+CBM6+CBM6
  D1818_15115 [AXT52105.1]
CBM48+GH13
  D1818_01960 (GlgB) [AXT49643.1]
CBM50
  D1818_23270 [AXT53602.1]
  D1818_01505 [AXT49558.1]
  D1818_02730 [AXT49786.1]
CBM50+CBM50
  D1818_21960 [AXT53362.1]
CBM50+GH19
  D1818_06985 [AXT50588.1]
CBM63
  D1818_21490 [AXT53273.1]
CBM92
  D1818_15220 [AXT52122.1]
  D1818_08290 [AXT50826.1]
  D1818_12930 [AXT51699.1]
CBM92+CBMnc+CBM6
  D1818_02360 [AXT49717.1]
CBM98+CBM48+GH13
  D1818_22935 [AXT53538.1]
CBM99
  D1818_01605 [AXT49578.1]
CBM99+CBM99
  D1818_03895 [AXT50011.1]
  D1818_18250 [AXT52679.1]
CBM102
  D1818_12890 [AXT51691.1]
CBM103+GH16
  D1818_24675 [AXT53858.1]
CBM113
  D1818_12425 [AXT51601.1]
  D1818_12430 [AXT51602.1]
  D1818_12440 [AXT51604.1]
CBMnc
  D1818_06665 (fragment) [AXT54005.1]

Together, these records describe Aquimarina sp. BL5.